Organism: Thermosynechococcus vestitus BP-1, genome GCF_000011345.1 (Cyanobacteriota); 3 of 7 orthologous groups of one pathway present.

- Dcd, dCTP deaminase (COG0717; EC 3.5.4.13): TLL_RS04185 (WP_011056667.1, 193 aa)
  dCTP + H2O + H(+) = dUTP + NH4(+)
- ThyX, Thymidylate synthase, FAD-dependent (COG1351; EC 2.1.1.148): TLL_RS05845 (WP_011056998.1, 271 aa)
  dUMP + (6R)-5,10-methylene-5,6,7,8-tetrahydrofolate + NADPH + H(+) = dTMP + (6S)-5,6,7,8-tetrahydrofolate + NADP(+)
- Tmk, Thymidylate kinase (COG0125; EC 2.7.4.9): TLL_RS10410 (WP_011057890.1, 241 aa)
  dTMP + ATP = dTDP + ADP
Not found in this genome: NrdD (COG1328), Dut (COG0756), Dut2 (COG4508), ThyA (COG0207)

Pathway or system: Thymidylate biosynthesis.
